Cell cycle organisation > mitosis and meiosis > meiotic recombination > meiotic crossover > class I interference-sensitive crossover pathway > SHOC1-PTD heterodimer > endonuclease component SHOC1/ZIP2
Salvia bowleyana, MapMan bin assignment (PLAZA 5.0)

Identifier: 13.3.5.5.1.4.2
Parent bin: Cell cycle organisation > mitosis and meiosis > meiotic recombination > meiotic crossover > class I interference-sensitive crossover pathway > SHOC1-PTD heterodimer

Genes assigned to this bin (2):
- SalBow4G1821
- SalBow4G2278
